A KEGG organism pathway
Organism: Auricularia subglabra (Eukaryotes > Fungi > Basidiomycetes > Agaricomycetes)
Projected from a reference pathway through KEGG orthologs, so not all of it need apply to this organism.

Genes
  AURDEDRAFT_83065: ring box protein [K03868; EC 2.3.2.32]
  AURDEDRAFT_77860: Cullin-domain-containing protein [K10609]
  AURDEDRAFT_112250: hypothetical protein [K10610]
  AURDEDRAFT_127186: Rad4-domain-containing protein [K10838]
  AURDEDRAFT_134280: UV excision repair protein Rad23 [K10839]
  AURDEDRAFT_50641: beta and beta-prime subunits of DNA dependent RNA-polymerase [K03006; EC 2.7.7.6]
  AURDEDRAFT_111514: DNA-dependent RNA polymerase II second largest subunit [K03010; EC 2.7.7.6]
  AURDEDRAFT_80234: insert subdomain of RNA polymerase alpha subunit [K03011]
  AURDEDRAFT_115438: hypothetical protein [K03012]
  AURDEDRAFT_84851: DNA-directed RNA polymerase I [K03013]
  AURDEDRAFT_55835: RNA polymerase Rpb6 [K03014]
  AURDEDRAFT_78882: hypothetical protein [K03015]
  AURDEDRAFT_110715: RNA polymerase I [K03016]
  AURDEDRAFT_134742: hypothetical protein [K03017]
  AURDEDRAFT_33430: hypothetical protein [K03007]
  AURDEDRAFT_35539: hypothetical protein [K03009]
  AURDEDRAFT_133222: RBP11-like subunits of RNA polymerase [K03008]
  AURDEDRAFT_183660: Pkinase-domain-containing protein [K02202; EC 2.7.11.22, 2.7.11.23]
  AURDEDRAFT_86228: Pkinase-domain-containing protein [K02202; EC 2.7.11.22, 2.7.11.23]
  AURDEDRAFT_97361: CDK-activating kinase assembly factor [K10842]
  AURDEDRAFT_115427: cyclin-like protein [K06634]
  AURDEDRAFT_112762: DNA repair helicase rad25 [K10843; EC 5.6.2.4]
  AURDEDRAFT_147223: TFIIH basal transcription factor complex helicase XPB subunit [K10843; EC 5.6.2.4]
  AURDEDRAFT_145146: DNA repair helicase [K10844; EC 5.6.2.3]
  AURDEDRAFT_148645: TFIIH basal transcription factor complex, subunit SSL1 [K03142]
  AURDEDRAFT_81942: transcription factor Tfb4 [K03143]
  AURDEDRAFT_110054: transcription factor Tfb2 [K03144]
  AURDEDRAFT_182745: hypothetical protein [K10846]
  AURDEDRAFT_110881: replication factor-a protein [K07466]
  AURDEDRAFT_137173: hypothetical protein [K10739]
  AURDEDRAFT_137822: replication protein A, subunit RPA32 [K10739]
  AURDEDRAFT_56190: nucleic acid-binding protein [K10739]
  AURDEDRAFT_171380: replication factor A protein 3 [K10740]
  AURDEDRAFT_188995: hypothetical protein [K10848; EC 3.1.-.-]
  AURDEDRAFT_75163: DNA repair protein rad10 [K10849]
  AURDEDRAFT_102277: hypothetical protein [K02327; EC 2.7.7.7]
  AURDEDRAFT_140601: putative delta DNA polymerase [K02327; EC 2.7.7.7]
  AURDEDRAFT_54409: hypothetical protein [K02328]
  AURDEDRAFT_182700: hypothetical protein [K03504]
  AURDEDRAFT_113033: hypothetical protein [K03505]
  AURDEDRAFT_80100: DUF1744-domain-containing protein [K02324; EC 2.7.7.7]
  AURDEDRAFT_160546: hypothetical protein [K03506; EC 2.7.7.7]
  AURDEDRAFT_90728: proliferating cell nuclear antigen [K04802]
  AURDEDRAFT_67569: DNA replication factor C, large subunit [K10754]
  AURDEDRAFT_111574: replication factor C subunit 4 [K10755]
  AURDEDRAFT_142018: P-loop containing nucleoside triphosphate hydrolase protein [K10755]
  AURDEDRAFT_162965: P-loop containing nucleoside triphosphate hydrolase protein [K10756]
  AURDEDRAFT_86811: P-loop containing nucleoside triphosphate hydrolase protein [K10756]

Name of this pathway: Nucleotide excision repair - Auricularia subglabra
KEGG pathway adl03420
Class: Genetic Information Processing > Replication and repair

Nucleotide excision repair (NER) is a mechanism to recognize and repair bulky DNA damage caused by compounds, environmental carcinogens, and exposure to UV-light. In humans hereditary defects in the NER pathway are linked to at least three diseases: xeroderma pigmentosum (XP), Cockayne syndrome (CS), and trichothiodystrophy (TTD). The repair of damaged DNA involves at least 30 polypeptides within two different sub-pathways of NER known as transcription-coupled repair (TCR-NER) and global genome repair (GGR-NER). TCR refers to the expedited repair of lesions located in the actively transcribed strand of genes by RNA polymerase II (RNAP II). In GGR-NER the first step of damage recognition involves XPC-hHR23B complex together with XPE complex (in prokaryotes, uvrAB complex). The following steps of GGR-NER and TCR-NER are similar.
